Growth hormone synthesis, secretion and action - Leopardus geoffroyi (Geoffroy's cat)
KEGG pathway lgf04935
Organism: Leopardus geoffroyi (Geoffroy's cat) (Eukaryotes > Animals > Mammals > Carnivora)
Derived from the reference map by orthology, which does not show that the pathway is active here.
Class: Organismal Systems > Endocrine system

[Interactions and regulation (reference wiring, genes placed by orthology)]
  GHRH activates GHRHR.
  SST activates SSTR1 group (SSTR1, SSTR2, SSTR3, SSTR5).
  SSTR1 group activates GNAI3/GNAI2/GNAI1.
  GNAI3/GNAI2/GNAI1 inhibits ADCY1 group (ADCY1, ADCY2, ADCY3, ADCY4, ADCY5, ADCY6, ADCY7, ADCY8, ADCY9).
  ADCY1 group activates 3',5'-Cyclic AMP.
  3',5'-Cyclic AMP activates PRKACB/PRKACA.
  PRKACB/PRKACA activates CREB1 group (CREB1, ATF2, ATF4, CREB3L4, CREB3, CREB3L1, CREB3L3, CREB3L2, CREB5, ATF6B) by phosphorylation.
  PRKACB/PRKACA indirectly activates CACNA1S group (CACNA1S, CACNA1C, CACNA1D, CACNA1F).
  CREB1 group induces expression of POU1F1 and FOS.
  FOS induces expression of 123604686 [GH].
  POU1F1 induces expression of 123604686 [GH].
  GHRL activates GHSR.
  GHSR activates GNAQ/GNA11.
  GHSR binds MRAP2.
  GNAQ/GNA11 activates PLCB1 group (PLCB1, PLCB4, PLCB2, PLCB3).
  PLCB1 group activates Diacylglycerol and D-myo-Inositol 1,4,5-trisphosphate.
  Diacylglycerol activates PRKCA/PRKCB/PRKCG.
  D-myo-Inositol 1,4,5-trisphosphate activates ITPR1/ITPR2/ITPR3.
  Calcium cation activates PRKCA/PRKCB/PRKCG.
  PRKCA/PRKCB/PRKCG activates CACNA1S group.
  123604686 [GH] activates GHR.
  GHR activates JAK2.
  JAK2 activates PLCG1/PLCG2, SHC1 group (SHC1, SHC2, SHC3, SHC4), STAT1 group (STAT1, STAT3, STAT5B, 123603732 [STAT5A]), IRS1 group (IRS1, IRS2, IRS4, 123589726 [IRS3]) and PTK2.
  PLCG1/PLCG2 activates Diacylglycerol and D-myo-Inositol 1,4,5-trisphosphate.
  SHC1 group activates GRB2.
  GRB2 activates SOS1/SOS2.
  SOS1/SOS2 activates HRAS/KRAS/NRAS.
  HRAS/KRAS/NRAS activates RAF1.
  RAF1 activates MAP2K1/MAP2K2 by phosphorylation.
  MAP2K1/MAP2K2 activates MAPK1/MAPK3 by phosphorylation.
  MAPK1/MAPK3 induces expression of IGF1, JUNB, SOCS1/SOCS2/SOCS3, IGFALS, FOS and IGFBP3.
  IRS1 group activates PIK3R1 group (PIK3R1, PIK3R2, PIK3CD, PIK3CA, PIK3CB, 123597809 [PIK3R1_2_3]).
  PIK3R1 group activates AKT2/AKT1/AKT3.
  AKT2/AKT1/AKT3 inhibits GSK3B.
  AKT2/AKT1/AKT3 indirectly activates MTOR.
  MTOR induces expression of IGF1, JUNB, SOCS1/SOCS2/SOCS3, IGFALS, FOS and IGFBP3.
  GSK3B represses expression of IGF1, JUNB, SOCS1/SOCS2/SOCS3, IGFALS, FOS and IGFBP3.
  STAT1 group induces expression of IGF1, JUNB, SOCS1/SOCS2/SOCS3, IGFALS, FOS and IGFBP3.
  PTK2 activates BCAR1 and CRKL/CRK.
  CRKL/CRK activates MAP3K1.
  MAP3K1 activates MAP2K3/MAP2K4/MAP2K6 by phosphorylation.
  MAP2K3/MAP2K4/MAP2K6 activates MAPK8/MAPK10/MAPK9 and MAPK12 group (MAPK12, MAPK11, MAPK14, MAPK13) by phosphorylation.
  BCAR1 activates MAP3K1.

[Genes]
  PIK3CD (123599786): phosphatidylinositol-4,5-bisphosphate 3-kinase catalytic subunit alpha/beta/delta [K00922; EC 2.7.1.153]
  PIK3CA (123611221): phosphatidylinositol-4,5-bisphosphate 3-kinase catalytic subunit alpha/beta/delta [K00922; EC 2.7.1.153]
  PIK3CB (123611503): phosphatidylinositol-4,5-bisphosphate 3-kinase catalytic subunit alpha/beta/delta [K00922; EC 2.7.1.153]
  PLCG1 (123580203): phosphatidylinositol phospholipase C, gamma-1 [K01116; EC 3.1.4.11]
  123597809: phosphoinositide-3-kinase regulatory subunit alpha/beta/delta [K02649]
  PIK3R1 (123606583): phosphoinositide-3-kinase regulatory subunit alpha/beta/delta [K02649]
  PIK3R2 (123607407): phosphoinositide-3-kinase regulatory subunit alpha/beta/delta [K02649]
  PRKCA (123603949): classical protein kinase C alpha type [K02677; EC 2.7.11.13]
  HRAS (123602147): GTPase HRas [K02833]
  GSK3B (123610928): glycogen synthase kinase 3 beta [K03083; EC 2.7.11.26]
  SOS1 (123581212): son of sevenless [K03099]
  SOS2 (123583804): son of sevenless [K03099]
  SSTR1 (123583584): somatostatin receptor 1 [K04217]
  SSTR2 (123604004): somatostatin receptor 2 [K04218]
  SSTR3 (123590365): somatostatin receptor 3 [K04219]
  SSTR5 (123589060): somatostatin receptor 5 [K04221]
  GHSR (123576147): growth hormone secretagogue receptor [K04284]
  PRKACB (123598133): protein kinase A [K04345; EC 2.7.11.11]
  PRKACA (123605395): protein kinase A [K04345; EC 2.7.11.11]
  GRB2 (123604564): growth factor receptor-bound protein 2 [K04364]
  RAF1 (123605995): RAF proto-oncogene serine/threonine-protein kinase [K04366; EC 2.7.11.1]
  MAP2K1 (123582852): mitogen-activated protein kinase kinase 1 [K04368; EC 2.7.12.2]
  MAP2K2 (123605114): mitogen-activated protein kinase kinase 2 [K04369; EC 2.7.12.2]
  MAPK1 (123587689): mitogen-activated protein kinase 1/3 [K04371; EC 2.7.11.24]
  MAPK3 (123589819): mitogen-activated protein kinase 1/3 [K04371; EC 2.7.11.24]
  ATF4 (123591500): cyclic AMP-dependent transcription factor ATF-4 [K04374]
  FOS (123584094): proto-oncogene protein c-fos [K04379]
  MAP3K1 (123605924): mitogen-activated protein kinase kinase kinase 1 [K04416; EC 2.7.11.25]
  MAP2K4 (123603027): mitogen-activated protein kinase kinase 4 [K04430; EC 2.7.12.2]
  MAP2K3 (123603147): mitogen-activated protein kinase kinase 3 [K04432; EC 2.7.12.2]
  MAP2K6 (123603984): mitogen-activated protein kinase kinase 6 [K04433; EC 2.7.12.2]
  CRKL (123587674): C-crk adapter molecule crk [K04438]
  CRK (123604418): C-crk adapter molecule crk [K04438]
  MAPK8 (123576734): mitogen-activated protein kinase 8/9/10 (c-Jun N-terminal kinase) [K04440; EC 2.7.11.24]
  MAPK10 (123595735): mitogen-activated protein kinase 8/9/10 (c-Jun N-terminal kinase) [K04440; EC 2.7.11.24]
  MAPK9 (123601382): mitogen-activated protein kinase 8/9/10 (c-Jun N-terminal kinase) [K04440; EC 2.7.11.24]
  MAPK12 (123590106): p38 MAP kinase [K04441; EC 2.7.11.24]
  MAPK11 (123590107): p38 MAP kinase [K04441; EC 2.7.11.24]
  MAPK14 (123609628): p38 MAP kinase [K04441; EC 2.7.11.24]
  MAPK13 (123609632): p38 MAP kinase [K04441; EC 2.7.11.24]
  JAK2 (123593688): Janus kinase 2 [K04447; EC 2.7.10.2]
  ATF2 (123599104): cyclic AMP-dependent transcription factor ATF-2 [K04450]
  AKT2 (123578945): RAC serine/threonine-protein kinase [K04456; EC 2.7.11.1]
  AKT1 (123584351): RAC serine/threonine-protein kinase [K04456; EC 2.7.11.1]
  AKT3 (123585219): RAC serine/threonine-protein kinase [K04456; EC 2.7.11.1]
  CREBBP (123589147): E1A/CREB-binding protein [K04498; EC 2.3.1.48]
  EP300 (123591528): E1A/CREB-binding protein [K04498; EC 2.3.1.48]
  GHRHR (123606657): growth hormone releasing hormone receptor [K04584]
  GNAI3 (123598399): guanine nucleotide-binding protein G(i) subunit alpha [K04630]
  GNAI2 (123605651): guanine nucleotide-binding protein G(i) subunit alpha [K04630]
  GNAI1 (123606376): guanine nucleotide-binding protein G(i) subunit alpha [K04630]
  GNAQ (123593351): guanine nucleotide-binding protein G(q) subunit alpha [K04634]
  GNA11 (123605082): guanine nucleotide-binding protein subunit alpha-11 [K04635]
  STAT3 (123603733): signal transducer and activator of transcription 3 [K04692]
  SOCS1 (123589150): suppressor of cytokine signaling 1 [K04694]
  SOCS2 (123590507): suppressor of cytokine signaling 2 [K04695]
  SOCS3 (123604614): suppressor of cytokine signaling 3 [K04696]
  CACNA1C (123591276): voltage-dependent calcium channel L type alpha-1C [K04850]
  CACNA1D (123605748): voltage-dependent calcium channel L type alpha-1D [K04851]
  CACNA1F (123595280): voltage-dependent calcium channel L type alpha-1F [K04853]
  CACNA1S (123586917): voltage-dependent calcium channel L type alpha-1S [K04857]
  ITPR1 (123605915): inositol 1,4,5-triphosphate receptor type 1 [K04958]
  ITPR2 (123590145): inositol 1,4,5-triphosphate receptor type 2 [K04959]
  ITPR3 (123608252): inositol 1,4,5-triphosphate receptor type 3 [K04960]
  GHR (123577133): growth hormone receptor [K05080]
  SST (123576126): somatostatin [K05237]
  GHRL (123605970): ghrelin [K05254]
  GHRH (123580244): growth hormone-releasing hormone [K05260]
  123604686: growth hormone [K05438]
  IGF1 (123590772): insulin-like growth factor 1 [K05459]
  PTK2 (123585404): focal adhesion kinase 1 [K05725; EC 2.7.10.2]
  BCAR1 (123579458): breast cancer anti-estrogen resistance 1 [K05726]
  PLCB1 (123580491): phosphatidylinositol phospholipase C, beta [K05858; EC 3.1.4.11]
  PLCB4 (123580494): phosphatidylinositol phospholipase C, beta [K05858; EC 3.1.4.11]
  PLCB2 (123583174): phosphatidylinositol phospholipase C, beta [K05858; EC 3.1.4.11]
  PLCB3 (123601890): phosphatidylinositol phospholipase C, beta [K05858; EC 3.1.4.11]
  PLCG2 (123577697): phosphatidylinositol phospholipase C, gamma-2 [K05859; EC 3.1.4.11]
  CREB1 (123599378): cyclic AMP-responsive element-binding protein 1 [K05870]
  SHC1 (123586715): SHC-transforming protein 1 [K06279]
  IRS2 (123599725): insulin receptor substrate 2 [K07187]
  MTOR (123597172): serine/threonine-protein kinase mTOR [K07203; EC 2.7.11.1]
  KRAS (123591324): GTPase KRas [K07827]
  NRAS (123598503): GTPase NRas [K07828]
  ADCY1 (123606170): adenylate cyclase 1 [K08041; EC 4.6.1.1]
  ADCY2 (123578972): adenylate cyclase 2 [K08042; EC 4.6.1.1]
  ADCY3 (123581454): adenylate cyclase 3 [K08043; EC 4.6.1.1]
  ADCY4 (123583456): adenylate cyclase 4 [K08044; EC 4.6.1.1]
  ADCY5 (123610975): adenylate cyclase 5 [K08045; EC 4.6.1.1]
  ADCY6 (123590984): adenylate cyclase 6 [K08046; EC 4.6.1.1]
  ADCY7 (123579125): adenylate cyclase 7 [K08047; EC 4.6.1.1]
  ADCY8 (123585446): adenylate cyclase 8 [K08048; EC 4.6.1.1]
  ADCY9 (123589145): adenylate cyclase 9 [K08049; EC 4.6.1.1]
  JUNB (123605350): transcription factor jun-B [K09028]
  CREB5 (123606620): cyclic AMP-responsive element-binding protein 5 [K09047]
  CREB3L4 (123586687): cyclic AMP-responsive element-binding protein 3 [K09048]
  CREB3 (123593561): cyclic AMP-responsive element-binding protein 3 [K09048]
  CREB3L1 (123602264): cyclic AMP-responsive element-binding protein 3 [K09048]
  CREB3L3 (123605120): cyclic AMP-responsive element-binding protein 3 [K09048]
  CREB3L2 (123606929): cyclic AMP-responsive element-binding protein 3 [K09048]
  ATF6B (123608179): cyclic AMP-dependent transcription factor ATF-6 beta [K09049]
  POU1F1 (123610741): POU domain transcription factor, class 1 [K09363]
  IGFBP3 (123606173): insulin-like growth factor-binding protein 3 [K10138]
  STAT1 (123599236): signal transducer and activator of transcription 1 [K11220]
  123603732: signal transducer and activator of transcription 5A [K11223]
  STAT5B (123603731): signal transducer and activator of transcription 5B [K11224]
  IRS1 (123599558): insulin receptor substrate 1 [K16172]
  IGFALS (123589788): insulin-like growth factor-binding protein complex acid labile subunit [K17256]
  123589726: insulin receptor substrate 3 [K17445]
  IRS4 (123594738): insulin receptor substrate 4 [K17446]
  SHC2 (123604940): SHC-transforming protein 2 [K17447]
  SHC3 (123592464): SHC-transforming protein 3 [K17448]
  SHC4 (123583052): SHC-transforming protein 4 [K17449]
  PRKCB (123589468): classical protein kinase C beta type [K19662; EC 2.7.11.13]
  PRKCG (123578626): classical protein kinase C gamma type [K19663; EC 2.7.11.13]
  MRAP2 (123608681): melanocortin-2 receptor accessory protein 2 [K25968]
